Organism: Homo sapiens

Predicted complexes listed under this subunit:
1. OBSL1, GCHFR, [this subunit] [hu.MAP3]
2. SPINK2, GCHFR, [this subunit] [hu.MAP2]

Subunit: CAMKK2